Organism: Kribbella jejuensis. Proteins placed by automatic annotation (unreviewed entries).

Member: enoyl-[acyl-carrier-protein] reductase (NADH) (EC 1.3.1.9). Genes: FB475_6607 (A0A542DV11)
  a 2,3-saturated acyl-[ACP] + NAD(+) = a (2E)-enoyl-[ACP] + NADH + H(+) [RHEA:10240]

Pathway: mycolic acid biosynthesis (lipid metabolism) in Kribbella jejuensis.
